# A0A8I6A2X3
Organism: Rattus norvegicus (translated from human by orthology)
Identifier: A0A8I6A2X3

Regulation collected from pathway and interaction resources:
Mylk activates A0A8I6A2X3 [CA1; PMID 4522294, 6893940, 6934518]
Ripk3 acts on A0A8I6A2X3 [PhosphoPoint, SPIKE; PMID 14743216, 17145710]
A6ICC9 inhibits A0A8I6A2X3 [CA1; PMID 186030]
Jak3 (Tyrosine-protein kinase JAK3) acts on A0A8I6A2X3 [HPRD, PhosphoPoint; PMID 10733938]
A0A0G2JSI8 regulates transcription of A0A8I6A2X3 [HTRIdb; PMID 20610535]
Binding partners, no direction known: A0A8I6A2X3 [HINT, SPIKE; PMID 18854160, 21368882]; Atxn1 [HPRD, SPIKE; PMID 16713569, 17145710]; Golph3 [HINT, IntAct, SPIKE; PMID 19837035, 24485452]; Grb2 [HINT, SPIKE; PMID 12577067, 20936779, 17145710]; Pak2 [SPIKE; PMID 19923322]